Organism: Chondrus crispus
Source: MapMan bin assignment (Mercator4 X4, Ensembl Plants 39)

SPS1/2 solanesyl diphosphate synthase (1):
preA

4-hydroxybenzoate:polyprenyl diphosphate transferase (1):
CHC_T00002263001

Hexaprenyldihydroxybenzoate O-methyltransferase (1):
CHC_T00007491001

C-methyltransferase (1):
CHC_T00005416001

Hydroxylase (1):
- CHC_T00006372001 (hypothetical protein)

MapMan bin: Coenzyme metabolism > prenylquinone synthesis > ubiquinone synthesis
Identifier: 7.8.2
Parent bin: Coenzyme metabolism > prenylquinone synthesis
Child terms with annotated genes: Coenzyme metabolism > prenylquinone synthesis > ubiquinone synthesis > SPS1/2 solanesyl diphosphate synthase (1); Coenzyme metabolism > prenylquinone synthesis > ubiquinone synthesis > 4-hydroxybenzoate:polyprenyl diphosphate transferase (COQ2) (1); Coenzyme metabolism > prenylquinone synthesis > ubiquinone synthesis > hexaprenyldihydroxybenzoate O-methyltransferase (COQ3) (1); Coenzyme metabolism > prenylquinone synthesis > ubiquinone synthesis > C-methyltransferase (COQ5) (1); Coenzyme metabolism > prenylquinone synthesis > ubiquinone synthesis > hydroxylase (COQ6) (1)
